One subsystem of AGORA2 Lactobacillus johnsonii ERR2221205, a genome-scale metabolic model of Lactobacillus johnsonii ERR2221205, version 2.01: 5 reactions and 3 genes.
Reactions are grouped by the subsystem they have in other AGORA2 strains.

- Dimethylallyl diphosphate + Isopentenyl diphosphate => Geranyl diphosphate + Diphosphate in the cytoplasm. Dimethylallyltranstransferase (EC 2.5.1.1), encoded by unknown genes and ERR2221205.contigs.RAST.CDS.1877 and unknown gene.
- Geranyl diphosphate + Isopentenyl diphosphate => Farnesyl diphosphate + Diphosphate in the cytoplasm. Geranyltranstransferase (EC 2.5.1.10), encoded by unknown gene and ERR2221205.contigs.RAST.CDS.1877 and unknown genes.
- Farnesyl diphosphate + Isopentenyl diphosphate => 2-trans,6-trans,10-trans-geranylgeranyl diphosphate(3-) + Diphosphate in the cytoplasm. Farnesyltranstransferase (EC 2.5.1.29), encoded by ERR2221205.contigs.RAST.CDS.1190.
- Farnesyl diphosphate + Isopentenyl diphosphate => Diphosphate + trans,trans,cis-Geranylgeranyl diphosphate in the cytoplasm. Farnesyltranstransferase (Trans, Trans, Cis-Geranylgeranyl Diphosphate-Generating) (EC 2.5.1.-), encoded by ERR2221205.contigs.RAST.CDS.1706.
- Coenzyme A + (R)-mevalonate + 2 Nicotinamide adenine dinucleotide phosphate <=> 2 proton + Hydroxymethylglutaryl-CoA + 2 Nicotinamide adenine dinucleotide phosphate - reduced in the cytoplasm. (R)-Mevalonate:NADP+ Oxidoreductase (Coa Acylating) (EC 1.1.1.34), no gene assigned.

Subsystem: Cholesterol metabolism